Organism: Sphingopyxis italica. Proteins placed by automatic annotation (unreviewed entries).

Sub-pathway: D-glyceraldehyde 3-phosphate and glycerone phosphate from D-glucose
Step 2 of 4: glucose-6-phosphate isomerase (EC 5.3.1.9). Genes: pgi (GGR90_001885, A0A7X5XR19)
  alpha-D-glucose 6-phosphate = beta-D-fructose 6-phosphate [RHEA:11816]

Sub-pathway: D-glyceraldehyde 3-phosphate from glycerone phosphate
Step 1 of 1: triose-phosphate isomerase (EC 5.3.1.1). Genes: tpiA (GGR90_001932, A0A7X5XR39)
  D-glyceraldehyde 3-phosphate = dihydroxyacetone phosphate [RHEA:18585]

Sub-pathway: pyruvate from D-glyceraldehyde 3-phosphate
Step 2 of 5: phosphoglycerate kinase (EC 2.7.2.3). Genes: pgk (GGR90_001731, A0A7X5XSN9)
  (2R)-3-phosphoglycerate + ATP = (2R)-3-phospho-glyceroyl phosphate + ADP [RHEA:14801]
Step 3 of 5: phosphoglycerate mutase (2,3-diphosphoglycerate-dependent) (EC 5.4.2.11); phosphoglycerate mutase (2,3-diphosphoglycerate-independent) (EC 5.4.2.12). Genes: gpmA (GGR90_001315, A0A7X6B968)
  (2R)-2-phosphoglycerate = (2R)-3-phosphoglycerate [RHEA:15901]
Step 4 of 5: phosphopyruvate hydratase (EC 4.2.1.11). Genes: eno (GGR90_003636, A0A7X5XUB0), eno (GGR90_003557, A0A7X5XUQ2)
  (2R)-2-phosphoglycerate = phosphoenolpyruvate + H2O [RHEA:10164]
Step 5 of 5: pyruvate kinase (EC 2.7.1.40). Genes: GGR90_002624 (A0A7X5XSD5)
  pyruvate + ATP = phosphoenolpyruvate + ADP + H(+) [RHEA:18157]

Not placed at a step:
Other members. Genes: GGR90_001732 (A0A7X5XTH5)

Pathway: glycolysis (carbohydrate degradation) in Sphingopyxis italica.
